Organism: Saprolegnia diclina VS20. Proteins placed by automatic annotation (unreviewed entries).

Other members. Genes: SDRG_13832 (T0PSN8)

Pathway: dimethylallyl diphosphate biosynthesis (isoprenoid biosynthesis) in Saprolegnia diclina VS20.
